EMBL GEMs Rickettsia akari str Hartford: Threonine and Lysine Metabolism
Organism: Rickettsia akari str Hartford
10 reactions and 7 genes.
The model file names no subsystems; reactions are grouped by the subsystem or pathway that their identifiers have in BiGG, VMH, KEGG or MetaCyc, so a group may be only a fragment of its pathway.

1. Aspartate-semialdehyde dehydrogenase, EC 1.2.1.11
   L-Aspartate 4-semialdehyde + NADP+ + Phosphate <-> 4-Phospho-L-aspartate + H+ + NADPH  (cytosol)
   Genes: WP_012149405.1

2. Aspartate kinase, EC 2.7.2.4
   L-Aspartate + ATP <-> 4-Phospho-L-aspartate + ADP  (cytosol)
   Genes: WP_012150002.1

3. L-allo-threonine dehydrogenase, EC 1.1.1.381
   L-Allo-threonine + NADP+ <-> L-2-Amino-3-oxobutanoate + H+ + NADPH  (cytosol)

4. Dihydrodipicolinate synthase
   L-Aspartate 4-semialdehyde + Pyruvate -> 2,3-Dihydrodipicolinate + H+ + 2 H2O  (cytosol)
   Genes: WP_012149559.1

5. Dihydrodipicolinate reductase (NADPH), EC 1.3.1.26
   2,3-Dihydrodipicolinate + H+ + NADPH -> NADP+ + 2,3,4,5-Tetrahydrodipicolinate  (cytosol)
   Genes: WP_012013411.1

6. Tetrahydrodipicolinate succinylase, EC 2.3.1.117
   H2O + Succinyl-CoA + 2,3,4,5-Tetrahydrodipicolinate -> CoA + N-Succinyl-2-L-amino-6-oxoheptanedioate  (cytosol)
   Genes: WP_012013465.1

7. Succinyldiaminopimelate transaminase, EC 2.6.1.17
   2-Oxoglutarate + N-Succinyl-LL-2,6-diaminoheptanedioate <-> L-Glutamate + N-Succinyl-2-L-amino-6-oxoheptanedioate  (cytosol)

8. Succinyl-diaminopimelate desuccinylase, EC 3.5.1.18
   H2O + N-Succinyl-LL-2,6-diaminoheptanedioate -> LL-2,6-Diaminoheptanedioate + Succinate  (cytosol)
   Genes: WP_041816797.1

9. Diaminopimelate epimerase, EC 5.1.1.7
   LL-2,6-Diaminoheptanedioate <-> Meso-2,6-Diaminoheptanedioate  (cytosol)
   Genes: WP_012149545.1

10. Diaminopimelate decarboxylase, EC 4.1.1.20
   Meso-2,6-Diaminoheptanedioate + H+ -> CO2 + L-Lysine  (cytosol)

Genes: WP_012149405.1, WP_012150002.1, WP_012149545.1, WP_012013411.1, WP_012149559.1, WP_041816797.1, WP_012013465.1